Aromatic amino acid biosynthesis in Paradesulfovibrio bizertensis SY-1

Genome GCF_021391355.1 (Thermodesulfobacteriota); 15 of 23 orthologous groups present.

- AroQ, 3-dehydroquinate dehydratase (COG0757; EC 4.2.1.10): LWC08_RS04700 (WP_233814779.1, 153 aa)
- AroE, Shikimate 5-dehydrogenase (COG0169; EC 1.1.1.25): LWC08_RS11505 (WP_078686109.1, 278 aa)
- AroK, Shikimate kinase (COG0703; EC 2.7.1.71): LWC08_RS09305 (WP_078684497.1, 212 aa), LWC08_RS10680 (WP_233813146.1, 185 aa)
- AroA, 5-enolpyruvylshikimate-3-phosphate synthase (COG0128; EC 2.5.1.19): LWC08_RS10775 (WP_233813170.1, 444 aa), LWC08_RS14800 (WP_144012509.1, 556 aa)
- AroC, Chorismate synthase (COG0082; EC 4.2.3.5): LWC08_RS10430 (WP_233813105.1, 352 aa)
- PheA, Chorismate mutase (COG1605; EC 5.4.99.5): LWC08_RS10785 (WP_078685923.1, 379 aa), LWC08_RS14800 (WP_144012509.1, 556 aa)
- PheA2, Prephenate dehydratase (COG0077; EC 4.2.1.51): LWC08_RS10785 (WP_078685923.1, 379 aa)
- TyrA, Prephenate dehydrogenase (COG0287; EC 1.3.1.12): LWC08_RS10770 (WP_233813168.1, 258 aa)
- TrpE, Anthranilate/para-aminobenzoate synthases component I (COG0147): LWC08_RS06185 (WP_233815053.1, 421 aa), LWC08_RS10765 (WP_078685927.1, 471 aa)
- PabA, Anthranilate/para-aminobenzoate synthase component II (glutamine amidotransferase) (COG0512): LWC08_RS06190 (WP_144012594.1, 179 aa), LWC08_RS10760 (WP_078685928.1, 194 aa)
- TrpD, Anthranilate phosphoribosyltransferase glycosyltransferase domain (COG0547; EC 2.4.2.18): LWC08_RS10755 (WP_233813166.1, 335 aa)
- TrpF, Phosphoribosylanthranilate isomerase (COG0135; EC 5.3.1.24): LWC08_RS00235 (WP_233813869.1, 216 aa), LWC08_RS10745 (WP_233813162.1, 206 aa)
- TrpC, Indole-3-glycerol phosphate synthase (COG0134; EC 4.1.1.48): LWC08_RS10750 (WP_233813164.1, 257 aa)
- TrpA, Tryptophan synthase alpha chain (COG0159; EC 4.2.1.20): LWC08_RS10735 (WP_233813160.1, 257 aa)
- TrpB, Tryptophan synthase beta chain (COG0133; EC 4.2.1.20): LWC08_RS10725 (WP_233813158.1, 401 aa), LWC08_RS10740 (WP_078685933.1, 394 aa)
Not found in this genome: AroGA (COG2876), AroG1 (COG0722), AroG2 (COG3200), AroB (COG0337), AroD (COG0710), AroK2 (COG1685), AroH (COG4401), TrpB2 (COG1350)
